Vesicle trafficking > exocytic trafficking > secretory vesicle trafficking > ECHIDNA-YIP trafficking complex > component ECHIDNA
Marchantia polymorpha, MapMan bin assignment (MapMan store resource 538)

Identifier: 22.4.3.2.1
Parent bin: Vesicle trafficking > exocytic trafficking > secretory vesicle trafficking > ECHIDNA-YIP trafficking complex

Genes assigned to this bin (2):
- mapoly0097s0058
- mapoly0126s0022
